UDP-N-acetyl-alpha-D-glucosamine biosynthesis in Janibacter alkaliphilus

Class: Nucleotide-sugar biosynthesis. Proteins placed by automatic annotation (unreviewed entries).

Sub-pathway: UDP-N-acetyl-alpha-D-glucosamine from N-acetyl-alpha-D-glucosamine 1-phosphate
Step 1 of 1: UDP-N-acetylglucosamine diphosphorylase (EC 2.7.7.23); glucosamine-1-phosphate N-acetyltransferase (EC 2.3.1.157). Genes: glmU (BJY28_000335, A0A852WYG3)
  N-acetyl-alpha-D-glucosamine 1-phosphate + UTP + H(+) = UDP-N-acetyl-alpha-D-glucosamine + diphosphate [RHEA:13509]
  alpha-D-glucosamine 1-phosphate + acetyl-CoA = N-acetyl-alpha-D-glucosamine 1-phosphate + CoA + H(+) [RHEA:13725]
